Organism: Clostridium magnum DSM 2767. Proteins placed by automatic annotation (unreviewed entries).

Sub-pathway: 5-phospho-alpha-D-ribose 1-diphosphate from D-ribose 5-phosphate (route I)
Step 1 of 1: ribose-phosphate diphosphokinase (EC 2.7.6.1). Genes: prs (CLMAG_01130, A0A161Y4P1)
  D-ribose 5-phosphate + ATP = 5-phospho-alpha-D-ribose 1-diphosphate + AMP + H(+) [RHEA:15609]

Not placed at a step:
Member: phosphopentomutase (EC 5.4.2.7). Genes: deoB (CLMAG_12900, A0A162USJ2)
  2-deoxy-alpha-D-ribose 1-phosphate = 2-deoxy-D-ribose 5-phosphate [RHEA:27658]
  alpha-D-ribose 1-phosphate = D-ribose 5-phosphate [RHEA:18793]

Pathway: 5-phospho-alpha-D-ribose 1-diphosphate biosynthesis (metabolic intermediate biosynthesis) in Clostridium magnum DSM 2767.
